FOXH1
Organism: Homo sapiens
Evidence: text mining, prediction, high-throughput screens or automatic expansion of pathway diagrams; not curated as such by hand
Identifier: O75593
Protein name: Forkhead box protein H1

Text-mined or predicted regulation:
FOXH1 (Forkhead box protein H1) induces transcription of FOXH1 [ExTRI; PMID 17568773]
GSC (Homeobox protein goosecoid) induces transcription of FOXH1 [ExTRI; PMID 17568773]
Transcription factors without a cited paper, each regulates transcription of FOXH1: E2F4, EGR1, ZNF263 [PAZAR, DoRothEA confidence D]; EP300 [ENCODE-distal]; SMAD4 [RegNetwork, TRED, DoRothEA confidence D]